AMP biosynthesis via de novo pathway in Methanolobus zinderi

Class: Purine metabolism. Proteins placed by automatic annotation (unreviewed entries).

Sub-pathway: AMP from IMP
Step 1 of 2: adenylosuccinate synthase (EC 6.3.4.4). Genes: purA (HWN40_04985, A0A7D5I3T3)
  IMP + L-aspartate + GTP = N(6)-(1,2-dicarboxyethyl)-AMP + GDP + phosphate + 2 H(+) [RHEA:15753]
Step 2 of 2: adenylosuccinate lyase (EC 4.3.2.2). Genes: HWN40_03185 (A0A7D5EDB0)
  N(6)-(1,2-dicarboxyethyl)-AMP = fumarate + AMP [RHEA:16853]
  (2S)-2-[5-amino-1-(5-phospho-beta-D-ribosyl)imidazole-4-carboxamido]succinate = 5-amino-1-(5-phospho-beta-D-ribosyl)imidazole-4-carboxamide + fumarate [RHEA:23920]
